Pathway: Hippo signaling pathway - multiple species - Schistocerca gregaria (desert locust)
KEGG pathway sgre04392
Organism: Schistocerca gregaria (desert locust) (Eukaryotes > Animals > Insects > other Insecta)
Projected from a reference pathway through KEGG orthologs, so not all of it need apply to this organism.
Class: Environmental Information Processing > Signal transduction

Interactions and regulation (reference wiring, genes placed by orthology)
Key: -> activation, -| inhibition, => induced expression, =| repressed expression, --- binding, -+- dissociation, ..> indirect effect, -/- lost interaction, ... state change.
ds -> Mer (indirect effect)
ft -> Mer (indirect effect)
dco -> Mer (indirect effect)
hpo -> 126266638 [LATS1_2] (phosphorylation)
ds -> Mer (indirect effect)
ft -> Mer (indirect effect)
dco -> Mer (indirect effect)
Pak3 -> scalloped (indirect effect)

Genes
Pak3 (126298317): serine/threonine-protein kinase Pak isoform X1 [K04409; EC 2.7.11.1]
hpo (126352059): serine/threonine kinase 3 [K04412]
126266638: serine\/threonine-protein kinase Warts-like [K08791; EC 2.7.11.1]
dco (126335525): casein kinase I [K08960; EC 2.7.11.1]
scalloped (126281832): transcriptional enhancer factor [K09448]
ds (126278940): protocadherin-16/23 [K16507]
ft (126278037): protocadherin Fat 4 [K16669]
Mer (126284167): merlin [K16684]
